One subsystem of EMBL GEMs Nocardia carnea NBRC 14403, a genome-scale metabolic model of Nocardia carnea NBRC 14403: 13 reactions and 21 genes.
The model file names no subsystems; reactions are grouped by the subsystem or pathway that their identifiers have in BiGG, VMH, KEGG or MetaCyc, so a group may be only a fragment of its pathway.

reaction | equation | compartment | EC | gene rule | PMID
Aspartate kinase | L-Aspartate + ATP <=> 4-Phospho-L-aspartate + ADP | cytosol | 2.7.2.4 | ON22_RS01190 [WP_033243913_1] | -
Aspartate-semialdehyde dehydrogenase | L-Aspartate 4-semialdehyde + NADP+ + Phosphate <=> 4-Phospho-L-aspartate + H+ + NADPH | cytosol | 1.2.1.11 | ON22_RS01195 [WP_033243914_1] | -
Homoserine dehydrogenase (NADPH) | L-Homoserine + NADP+ <=> L-Aspartate 4-semialdehyde + H+ + NADPH | cytosol | 1.1.1.3 | ON22_RS05195 [WP_051157183_1] | -
Dihydrodipicolinate synthase | L-Aspartate 4-semialdehyde + Pyruvate => 2,3-Dihydrodipicolinate + H+ + 2 H2O | cytosol | - | dapA [WP_033241455_1] or ON22_RS13085 [WP_033241888_1] or WP_081595872.1 | -
Dihydrodipicolinate reductase (NADPH) | 2,3-Dihydrodipicolinate + H+ + NADPH => NADP+ + 2,3,4,5-Tetrahydrodipicolinate | cytosol | 1.3.1.26 | WP_033241452.1 or ON22_RS29850 [WP_033242559_1] | -
Tetrahydrodipicolinate succinylase | H2O + Succinyl-CoA + 2,3,4,5-Tetrahydrodipicolinate => CoA + N-Succinyl-2-L-amino-6-oxoheptanedioate | cytosol | 2.3.1.117 | dapD [WP_033243324_1] | -
Succinyldiaminopimelate transaminase | 2-Oxoglutarate + N-Succinyl-LL-2,6-diaminoheptanedioate <=> L-Glutamate + N-Succinyl-2-L-amino-6-oxoheptanedioate | cytosol | 2.6.1.17 | ON22_RS32690 [WP_033243065_1] or dapC [WP_033243331_1] | -
Homoserine kinase | ATP + L-Homoserine => ADP + H+ + O-Phospho-L-homoserine | cytosol | 2.7.1.39 | thrB [WP_033247487_1] | -
Threonine synthase | H2O + O-Phospho-L-homoserine => Phosphate + L-Threonine | cytosol | 4.2.3.1 | thrC [WP_033247532_1] | -
Succinyl-diaminopimelate desuccinylase | H2O + N-Succinyl-LL-2,6-diaminoheptanedioate => LL-2,6-Diaminoheptanedioate + Succinate | cytosol | 3.5.1.18 | dapE [WP_033243323_1] or ON22_RS08355 [WP_033244981_1] or WP_081595529.1 | -
Diaminopimelate epimerase | LL-2,6-Diaminoheptanedioate <=> Meso-2,6-Diaminoheptanedioate | cytosol | 5.1.1.7 | dapF [WP_033241477_1] | -
Diaminopimelate decarboxylase | Meso-2,6-Diaminoheptanedioate + H+ => CO2 + L-Lysine | cytosol | 4.1.1.20 | lysA [WP_033247488_1] or ON22_RS11980 [WP_051157531_1] or ON22_RS21890 [WP_081595749_1] | -
Lysine decarboxylase | H+ + L-Lysine => 1,5-Diaminopentane + CO2 | cytosol | 4.1.1.18 | ON22_RS38375 [WP_033245795_1] | -

Genes: ON22_RS01195, ON22_RS01190, lysA, ON22_RS11980, ON22_RS21890, dapF, WP_033241452.1, ON22_RS29850, dapA, ON22_RS13085, WP_081595872.1, ON22_RS05195, thrB, ON22_RS38375, dapE, ON22_RS08355, WP_081595529.1, ON22_RS32690, dapC, dapD, thrC

Subsystem: Threonine and Lysine Metabolism